Calvin cycle in Xaviernesmea oryzae

Class: Carbohydrate biosynthesis. Proteins placed by automatic annotation (unreviewed entries).

Member: fructose-bisphosphate aldolase (EC 4.1.2.13). Genes: BJF93_15580 (A0A1Q9AY34)
  beta-D-fructose 1,6-bisphosphate = D-glyceraldehyde 3-phosphate + dihydroxyacetone phosphate [RHEA:14729]
